Translation factors in Stanieria cyanosphaera PCC 7437

Genome GCF_000317575.1 (Cyanobacteriota); 12 of 21 orthologous groups present.

- SUI1, Translation initiation factor 1 (eIF-1/SUI1) (COG0023): STA7437_RS13290 (WP_015193908.1, 116 aa)
- TufA, Translation elongation factor EF-Tu, a GTPase (COG0050): STA7437_RS11200 (WP_015193496.1, 409 aa)
- Pth, Peptidyl-tRNA hydrolase (COG0193; EC 3.1.1.29): STA7437_RS15235 (WP_015194280.1, 205 aa)
  an N-acyl-L-alpha-aminoacyl-tRNA + H2O = an N-acyl-L-amino acid + a tRNA + H(+)
- PrfA, Protein chain release factor RF1 (COG0216): STA7437_RS20005 (WP_015195203.1, 370 aa)
- Efp, Translation elongation factor P (EF-P)/translation initiation factor 5A (eIF-5A) (COG0231): STA7437_RS20400 (WP_015195282.1, 185 aa)
- Tsf, Translation elongation factor EF-Ts (COG0264): STA7437_RS18435 (WP_015194907.1, 219 aa)
- InfC, Translation initiation factor IF-3 (COG0290): STA7437_RS20180 (WP_015195238.1, 176 aa)
- InfA, Translation initiation factor IF-1 (COG0361): STA7437_RS20050 (WP_041620229.1, 74 aa)
- FusA, Translation elongation factor EF-G, a GTPase (COG0480): STA7437_RS00775 (WP_015191452.1, 679 aa), STA7437_RS11205 (WP_015193497.1, 691 aa), STA7437_RS16270 (WP_015194482.1, 678 aa)
- InfB, Translation initiation factor IF-2, a GTPase (COG0532): STA7437_RS18160 (WP_015194851.1, 985 aa)
- PrfB, Protein chain release factor PrfB (COG1186): STA7437_RS15305 (WP_041619478.1, 347 aa)
- PrfC, Peptide chain release factor RF-3 (COG4108): STA7437_RS13270 (WP_015193904.1, 540 aa)
Not found in this genome: SUI2 (COG1093), GCD2 (COG1184), eRF1 (COG1503), GCD7 (COG1601), TIF6 (COG1976), EFB1 (COG2092), SelB (COG3276), TEF1 (COG5256), GCD11 (COG5257)
